Organism: Triticum turgidum
Source: MapMan bin assignment (PLAZA 5.0)

Genes assigned to this bin (13):
TRITD4Bv1G184430, TRITD5Av1G239080, TRITD2Bv1G011090, TRITD2Av1G007910, TRITD2Bv1G008870, TRITD2Bv1G011070, TRITD2Bv1G011250, TRITD2Av1G008070, TRITD2Bv1G011100, TRITD3Bv1G069470, TRITD3Av1G064060, TRITD2Av1G007890, TRITD7Av1G272600

MapMan bin: Photosynthesis > photorespiration > hydroxypyruvate reductase activities > non-peroxisomal hydroxypyruvate reductase (HPR)
Identifier: 1.3.6.2
Parent bin: Photosynthesis > photorespiration > hydroxypyruvate reductase activities
